L-proline biosynthesis in Luteitalea pratensis

Class: Amino-acid biosynthesis. Proteins placed by automatic annotation (unreviewed entries).

Sub-pathway: L-proline from L-glutamate 5-semialdehyde
Step 1 of 1: pyrroline-5-carboxylate reductase (EC 1.5.1.2). Genes: proC (LuPra_04687, A0A143PRT5)
  L-proline + NAD(+) = (S)-1-pyrroline-5-carboxylate + NADH + 2 H(+) [RHEA:14105]
  L-proline + NADP(+) = (S)-1-pyrroline-5-carboxylate + NADPH + 2 H(+) [RHEA:14109]
